L484_016470 targets
Morus notabilis, PlantRegMap

Method: promoter scan with the factor's binding motif, no further support

Genes with the motif in their promoter (353):
G-type L484_000129 L484_000171 L484_000230 L484_000276 L484_000277 L484_000403 L484_000414 L484_000421 L484_000495 L484_000779 L484_000876 L484_001126 L484_001316 L484_001327 L484_001337 L484_001351 L484_001370 L484_001448 L484_001450 L484_001513 L484_001562 L484_001592 L484_001670 L484_001671
L484_001681 L484_001950 L484_002025 L484_002044 L484_002050 L484_002292 L484_002340 L484_002384 L484_002409 L484_002512 L484_002515 L484_002528 L484_002560 L484_002631 L484_002709 L484_002778 L484_002906 L484_002921 L484_002979 L484_003067 L484_003251 L484_003255 L484_003449 L484_003681 L484_003758
L484_003882 L484_003924 L484_003964 L484_003983 L484_004026 L484_004050 L484_004083 L484_004241 L484_004309 L484_004325 L484_004326 L484_004494 L484_004657 L484_004718 L484_004881 L484_005436 L484_005465 L484_005521 L484_005586 L484_005595 L484_005597 L484_005940 L484_005961 L484_005989 L484_006122
L484_006239 L484_006247 L484_006340 L484_006376 L484_006402 L484_006421 L484_006425 L484_006609 L484_006619 L484_006846 L484_006874 L484_006875 L484_006942 L484_007199 L484_007203 L484_007206 L484_007307 L484_007420 L484_007560 L484_007623 L484_007712 L484_007733 L484_007831 L484_007915 L484_007925
L484_007971 L484_007980 L484_008021 L484_008053 L484_008100 L484_008374 L484_008410 L484_008711 L484_008713 L484_008742 L484_008764 L484_008861 L484_008950 L484_009026 L484_009125 L484_009261 L484_009269 L484_009418 L484_009469 L484_009507 L484_009621 L484_009622 L484_009668 L484_009889 L484_009956
L484_009991 L484_010014 L484_010236 L484_010347 L484_010500 L484_010549 L484_010889 L484_011143 L484_011191 L484_011211 L484_011287 L484_011408 L484_011423 L484_011425 L484_011463 L484_011555 L484_011589 L484_011623 L484_011944 L484_011949 L484_012045 L484_012102 L484_012171 L484_012260 L484_012269
L484_012408 L484_012739 L484_012801 L484_012921 L484_012957 L484_013064 L484_013065 L484_013132 L484_013143 L484_013192 L484_013193 L484_013277 L484_013292 L484_013390 L484_013408 L484_013455 L484_013679 L484_013760 L484_013795 L484_013854 L484_013858 L484_013887 L484_013913 L484_013947 L484_013948
L484_013951 L484_013955 L484_013971 L484_014049 L484_014056 L484_014116 L484_014333 L484_014368 L484_014436 L484_014449 L484_014469 L484_014531 L484_014666 L484_014704 L484_014706 L484_014707 L484_014746 L484_014749 L484_014823 L484_014833 L484_014908 L484_014964 L484_014966 L484_014992 L484_015001
L484_015028 L484_015116 L484_015428 L484_015497 L484_015906 L484_015936 L484_016001 L484_016048 L484_016086 L484_016190 L484_016287 L484_016457 L484_016459 L484_016496 L484_016509 L484_016516 L484_016517 L484_016679 L484_016939 L484_017121 L484_017199 L484_017416 L484_017692 L484_017796 L484_017976
L484_018051 L484_018125 L484_018139 L484_018199 L484_018591 L484_018611 L484_018777 L484_018791 L484_018812 L484_018873 L484_018987 L484_019162 L484_019194 L484_019269 L484_019278 L484_019279 L484_019286 L484_019337 L484_019418 L484_019494 L484_019498 L484_019592 L484_019593 L484_019778 L484_019784
L484_019809 L484_019810 L484_019908 L484_020036 L484_020210 L484_020230 L484_020264 L484_020350 L484_020370 L484_020475 L484_020476 L484_020504 L484_020520 L484_020846 L484_020851 L484_020894 L484_020948 L484_020964 L484_021039 L484_021172 L484_021182 L484_021322 L484_021347 L484_021514 L484_021517
L484_021566 L484_021644 L484_021676 L484_021778 L484_021911 L484_021921 L484_022140 L484_022227 L484_022262 L484_022373 L484_022411 L484_022624 L484_022649 L484_022664 L484_022800 L484_022840 L484_022857 L484_023096 L484_023097 L484_023098 L484_023099 L484_023100 L484_023101 L484_023247 L484_023520
L484_023538 L484_023617 L484_023670 L484_024076 L484_024195 L484_024292 L484_024402 L484_024503 L484_024552 L484_024664 L484_024780 L484_024994 L484_025031 L484_025183 L484_025202 L484_025292 L484_025296 L484_025313 L484_025330 L484_025342 L484_025424 L484_025821 L484_025840 L484_026049 L484_026050
L484_026094 L484_026149 L484_026267 L484_026303 L484_026508 L484_026514 L484_026601 L484_026617 L484_026629 L484_026734 L484_026954 L484_026988 L484_027034 L484_027035 L484_027218 L484_027229 L484_027484 L484_027486 L484_027564 L484_027565 L484_027666 L484_027813 L484_028021 L484_028024 L484_028025
NAC Probable TMV
